Protoheme biosynthesis in Schaalia canis

Class: Porphyrin-containing compound metabolism. Proteins placed by automatic annotation (unreviewed entries).

Member: coproporphyrin ferrochelatase (EC 4.99.1.9). Genes: cpfC (EII11_03050, A0A3P1SEZ3)
  Fe-coproporphyrin III + 2 H(+) = coproporphyrin III + Fe(2+) [RHEA:49572]
